MapMan bin: Phytohormone action > signalling peptides > NCRP (non-cysteine-rich-peptide) category > TDL-peptide activity
Species: Miscanthus sinensis
Database: MapMan bin assignment (PLAZA 5.0)
Identifier: 11.10.1.7
Parent bin: Phytohormone action > signalling peptides > NCRP (non-cysteine-rich-peptide) category
Child terms with annotated genes: Phytohormone action > signalling peptides > NCRP (non-cysteine-rich-peptide) category > TDL-peptide activity > TDL-precursor polypeptide (7); Phytohormone action > signalling peptides > NCRP (non-cysteine-rich-peptide) category > TDL-peptide activity > TDL-peptide receptor (EMS1/MSP1) (2)

Phytohormone action > signalling peptides > NCRP (non-cysteine-rich-peptide) category > TDL-peptide activity > TDL-precursor polypeptide (7):
Misin01G230700, Misin02G222900, Misin04G060700, Misin14G085600, Misin15G106100, Misin17G028800, MisinT445300

Phytohormone action > signalling peptides > NCRP (non-cysteine-rich-peptide) category > TDL-peptide activity > TDL-peptide receptor (EMS1/MSP1) (2):
- Misin06G382400
- Misin05G371300
